Pathway: Bacterial invasion of epithelial cells - Ursus maritimus (polar bear)
KEGG pathway umr05100
Organism: Ursus maritimus (polar bear) (Eukaryotes > Animals > Mammals > Carnivora)
Projected from a reference pathway through KEGG orthologs, so not all of it need apply to this organism.
Class: Human Diseases > Infectious disease: bacterial

Many pathogenic bacteria can invade phagocytic and non-phagocytic cells and colonize them intracellularly, then become disseminated to other cells. Invasive bacteria induce their own uptake by non-phagocytic host cells (e.g. epithelial cells) using two mechanisms referred to as zipper model and trigger model. Listeria, Staphylococcus, Streptococcus, and Yersinia are examples of bacteria that enter using the zipper model. These bacteria express proteins on their surfaces that interact with cellular receptors, initiating signalling cascades that result in close apposition of the cellular membrane around the entering bacteria. Shigella and Salmonella are the examples of bacteria entering cells using the trigger model. These bacteria use type III secretion systems to inject protein effectors that interact with the actin cytoskeleton.

## Interactions and regulation (reference wiring, genes placed by orthology)
  CDH1/103673974 [CDH1] activates CTNNB1.
  CTNNB1 is linked to CTNNA1/CTNNA3/CTNNA2 and ARHGAP10 (relation type not given).
  ARHGAP10 activates ACTG1/ACTB.
  CBL ubiquitinates MET.
  MET phosphorylates GAB1.
  GAB1 activates PIK3R2 group (PIK3R2, PIK3R1, PIK3R3, PIK3CB, PIK3CD, PIK3CA) and CRKL.
  PIK3R2 group activates CDC42.
  CDC42 activates WASL.
  WASL activates ACTR2 group (ACTR2, ACTR3B, ACTR3, ARPC5L, ARPC5, ARPC4, ARPC3, ARPC1A, ARPC1B, ARPC2).
  ACTR2 group activates ACTG1/ACTB.
  CRKL activates DOCK1.
  DOCK1 activates RAC1.
  RAC1 activates WASF1/WASF2.
  WASF1/WASF2 activates ACTR2 group.
  SRC activates HCLS1/CTTN and PTK2.
  HCLS1/CTTN activates DNM1/DNM3/DNM2.
  PTK2 activates BCAR1.
  BCAR1 phosphorylates PXN.
  PXN activates ACTG1/ACTB.
  FN1 activates ITGA5/ITGB1.
  ITGA5/ITGB1 activates ILK.
  ILK phosphorylates PXN.
  ARHGEF26 activates RHOG/103682585 [RHOG].
  RHOG/103682585 [RHOG] activates ELMO1/ELMO2/ELMO3.
  ELMO1/ELMO2/ELMO3 activates DOCK1.
  RHOA activates ACTG1/ACTB.
  VCL activates ACTG1/ACTB.

## Genes
  103673974: cadherin 1, type 1, E-cadherin [K05689]
  CDH1 (103673623): cadherin-1 isoform X1 [K05689]
  CTNNB1 (103680384): catenin beta-1 [K02105]
  CTNNA1 (103663779): catenin alpha-1 isoform X1 [K05691]
  CTNNA3 (103667757): catenin alpha-3 [K05691]
  CTNNA2 (103671441): catenin alpha-2 isoform X2 [K05691]
  ARHGAP10 (103658008): rho GTPase-activating protein 10 isoform X1 [K13736]
  MET (103676585): hepatocyte growth factor receptor [K05099; EC 2.7.10.1]
  GAB1 (103658080): GRB2-associated-binding protein 1 isoform X1 [K09593]
  PIK3R2 (103675162): phosphatidylinositol 3-kinase regulatory subunit beta [K02649]
  PIK3R1 (103663617): phosphatidylinositol 3-kinase regulatory subunit alpha isoform X3 [K02649]
  PIK3R3 (103670766): phosphatidylinositol 3-kinase regulatory subunit gamma [K02649]
  PIK3CB (103678592): phosphatidylinositol 4,5-bisphosphate 3-kinase catalytic subunit beta isoform isoform X1 [K00922; EC 2.7.1.153]
  PIK3CD (103666874): phosphatidylinositol 4,5-bisphosphate 3-kinase catalytic subunit delta isoform [K00922; EC 2.7.1.153]
  PIK3CA (103676125): phosphatidylinositol 4,5-bisphosphate 3-kinase catalytic subunit alpha isoform [K00922; EC 2.7.1.153]
  CRKL (103669230): crk-like protein [K04438]
  DOCK1 (103658181): LOW QUALITY PROTEIN: dedicator of cytokinesis protein 1 [K13708]
  CDC42 (103666578): cell division control protein 42 homolog [K04393]
  RAC1 (103670095): ras-related C3 botulinum toxin substrate 1 [K04392]
  WASL (103676615): neural Wiskott-Aldrich syndrome protein isoform X1 [K23612]
  WASF1 (103677004): wiskott-Aldrich syndrome protein family member 1 [K05753]
  WASF2 (103666501): wiskott-Aldrich syndrome protein family member 2 [K05748]
  ACTR2 (103671799): actin-related protein 2 [K17260]
  ACTR3B (103660934): actin-related protein 3B isoform X1 [K18584]
  ACTR3 (103667655): actin-related protein 3 [K18584]
  ARPC1A (103669983): actin-related protein 2/3 complex subunit 1A [K05757]
  ARPC1B (103669984): actin-related protein 2/3 complex subunit 1B [K05757]
  ARPC2 (103662770): actin-related protein 2/3 complex subunit 2 [K05758]
  ARPC3 (103661171): actin-related protein 2/3 complex subunit 3 isoform X1 [K05756]
  ARPC4 (103669571): LOW QUALITY PROTEIN: actin-related protein 2/3 complex subunit 4 [K05755]
  ARPC5L (103670326): actin-related protein 2/3 complex subunit 5-like protein [K05754]
  ARPC5 (103672410): actin-related protein 2/3 complex subunit 5 [K05754]
  ACTG1 (103665813): actin, cytoplasmic 2 [K05692]
  ACTB (103670086): actin, cytoplasmic 1 [K05692]
  SEPTIN1 (103657923): septin-1 [K13737]
  SEPTIN2 (103662599): septin-2 [K16942]
  SEPTIN3 (103674071): neuronal-specific septin-3 isoform X1 [K16938]
  SEPTIN12 (103668561): septin-12 isoform X1 [K16938]
  SEPTIN9 (103665957): septin-9 isoform X1 [K16938]
  SEPTIN6 (103677739): septin-6 isoform X1 [K16939]
  SEPTIN8 (103663829): septin-8 isoform X1 [K16939]
  SEPTIN11 (103665335): septin-11 isoform X1 [K16939]
  CBL (103662312): E3 ubiquitin-protein ligase CBL isoform X1 [K04707; EC 2.3.2.27]
  SHC1 (103668383): SHC-transforming protein 1 isoform X2 [K06279]
  SHC2 (103681753): SHC-transforming protein 2 isoform X1 [K17447]
  SHC3 (103663185): SHC-transforming protein 3 isoform X1 [K17448]
  SHC4 (103676722): SHC-transforming protein 4 [K17449]
  CD2AP (103664137): CD2-associated protein [K13738]
  DNM1 (103670446): dynamin-1 isoform X1 [K01528; EC 3.6.5.5]
  DNM3 (103669226): dynamin-3 isoform X1 [K01528; EC 3.6.5.5]
  DNM2 (103678718): dynamin-2 isoform X1 [K23484; EC 3.6.5.5]
  CLTA (103678470): clathrin light chain A isoform X1 [K04644]
  CLTB (103664765): clathrin light chain B [K04645]
  CLTC (103667334): clathrin heavy chain 1 isoform X1 [K04646]
  CLTCL1 (103669305): clathrin heavy chain 2 [K04646]
  CAV1 (103676584): caveolin-1 isoform X1 [K06278]
  CAV2 (103676671): caveolin-2 [K12958]
  CAV3 (103669585): caveolin-3 [K12959]
  HCLS1 (103678777): hematopoietic lineage cell-specific protein [K06106]
  CTTN (103671069): src substrate cortactin isoform X1 [K06106]
  SRC (103669776): proto-oncogene tyrosine-protein kinase Src [K05704; EC 2.7.10.2]
  PTK2 (103670589): focal adhesion kinase 1 isoform X1 [K05725; EC 2.7.10.2]
  BCAR1 (103662115): breast cancer anti-estrogen resistance protein 1 isoform X1 [K05726]
  PXN (103678355): paxillin isoform X1 [K05760]
  FN1 (103662788): fibronectin isoform X1 [K05717]
  ITGA5 (103675680): integrin alpha-5 isoform X1 [K06484]
  ITGB1 (103656511): integrin beta-1 [K05719]
  ILK (103681403): integrin-linked protein kinase [K06272; EC 2.7.11.1]
  MAD2L2 (103666654): mitotic spindle assembly checkpoint protein MAD2B [K13728]
  ARHGEF26 (103677689): rho guanine nucleotide exchange factor 26 [K13744]
  103682585: rho-related GTP-binding protein RhoG-like [K07863]
  RHOG (103678005): rho-related GTP-binding protein RhoG [K07863]
  ELMO1 (103658990): engulfment and cell motility protein 1 isoform X1 [K12366]
  ELMO2 (103669700): engulfment and cell motility protein 2 isoform X1 [K18985]
  ELMO3 (103673667): engulfment and cell motility protein 3 isoform X5 [K19241]
  RHOA (103674825): transforming protein RhoA [K04513]
  VCL (103667838): vinculin isoform X2 [K05700]

## Related pathways
  Cell cycle; Endocytosis; Focal adhesion; ECM-receptor interaction; Regulation of actin cytoskeleton
